Gluconeogenesis in Alca torda

Class: Carbohydrate biosynthesis. Proteins placed by automatic annotation (unreviewed entries).

Member: phosphoenolpyruvate carboxykinase (GTP) (EC 4.1.1.32). Genes: Pck1 (ALCTOR_R00966, A0A7K6YNV7)
  oxaloacetate + GTP = phosphoenolpyruvate + GDP + CO2 [RHEA:10388]
  L-seryl-[protein] + GTP = O-phospho-L-seryl-[protein] + GDP + H(+) [RHEA:64020]
Member: fructose-bisphosphatase (EC 3.1.3.11). Genes: Fbp1 (ALCTOR_R03599, A0A7K6Z869), Fbp2 (ALCTOR_R03600, A0A7K6Z8T8)
  beta-D-fructose 1,6-bisphosphate + H2O = beta-D-fructose 6-phosphate + phosphate [RHEA:11064]
Member: glucose-6-phosphatase (EC 3.1.3.9). Genes: G6pc2 (ALCTOR_R04437, A0A7K6Z749)
  D-glucose 6-phosphate + H2O = D-glucose + phosphate [RHEA:16689]
Member: triose-phosphate isomerase (EC 5.3.1.1); methylglyoxal synthase (EC 4.2.3.3). Genes: Tpi1 (ALCTOR_R03006, A0A7K6YTQ8)
  D-glyceraldehyde 3-phosphate = dihydroxyacetone phosphate [RHEA:18585]
  dihydroxyacetone phosphate = methylglyoxal + phosphate [RHEA:17937]
